Streptococcus sp. NSJ-72
========================

Carbohydrate-active enzymes of this genome, by CAZy family (locus or protein name [GenBank protein]).
Taxonomy ID: 2763068
Lineage: cellular organisms; Bacteria; Bacillati; Bacillota; Bacilli; Lactobacillales; Streptococcaceae; Streptococcus; unclassified Streptococcus
Glycoside Hydrolases (GH) in 23 proteins; GlycosylTransferases (GT) in 31 proteins; Polysaccharide Lyases (PL) in 2 proteins; Carbohydrate Esterases (CE) in 1 proteins; Carbohydrate-Binding Modules (CBM) in 8 proteins

GH1 (3): H8787_02555 [QNL42761.1]; H8787_01195 [QNL42537.1]; H8787_07245 (LacG) [QNL41867.1]
GH4 (3): H8787_01270 (fragment) [QNL42548.1]; H8787_01275 (fragment) [QNL42549.1]; H8787_01280 [QNL42550.1]
GH8 (1): H8787_02275 [QNL42709.1]
GH13 (3): H8787_01250 [QNL42545.1]; H8787_06440 [QNL41711.1]; H8787_03685 (TreC) [QNL42959.1]
GH23 (2): H8787_05875 [QNL41609.1]; H8787_06065 [QNL41645.1]
GH25 (2): H8787_07830 [QNL41970.1]; H8787_07865 [QNL41977.1]
GH32 (1): H8787_02505 [QNL42751.1]
GH35 (1): H8787_00345 [QNL43189.1]
GH73 (1): H8787_06600 [QNL41742.1]
GH77 (1): H8787_09480 (MalQ) [QNL42256.1]
GH88 (1): H8787_02320 [QNL42718.1]
GT2 (9): H8787_07190 [QNL41857.1]; H8787_07155 [QNL41850.1]; H8787_07195 [QNL41858.1]; H8787_07200 [QNL43248.1]; H8787_05240 [QNL41495.1]; H8787_09165 [QNL42196.1]; H8787_02270 [QNL42708.1]; H8787_07215 [QNL41861.1]; H8787_01315 [QNL42554.1]
GT2+GT4 (1): H8787_07175 [QNL41854.1]
GT4 (8): H8787_07160 [QNL41851.1]; H8787_09155 [QNL42194.1]; H8787_07165 [QNL41852.1]; H8787_07075 [QNL41834.1]; H8787_09175 [QNL42197.1]; H8787_05280 [QNL41502.1]; H8787_07070 [QNL41833.1]; H8787_09180 [QNL42198.1]
GT5 (1): H8787_04495 (GlgA) [QNL43105.1]
GT8 (1): H8787_08800 [QNL42140.1]
GT28 (1): H8787_03610 [QNL42944.1]
GT35 (2): H8787_04500 [QNL43106.1]; H8787_09475 (GlgP) [QNL42255.1]
GT51 (3): H8787_00640 [QNL42438.1]; H8787_01595 [QNL42588.1]; H8787_03310 [QNL42891.1]
GT119 (2): H8787_07860 [QNL41976.1]; H8787_04355 [QNL43078.1]
GT125 (1): H8787_09150 [QNL42193.1]
GTnc (1): H8787_07180 [QNL41855.1]
PL12 (1): H8787_02345 [QNL42722.1]
CE9 (1): H8787_03000 (NagA) [QNL42840.1]
CBM41+CBM48+GH13 (1): H8787_05680 (PulA) [QNL41572.1]
CBM48+GH13 (1): H8787_04480 (GlgB) [QNL43102.1]
CBM50 (1): H8787_09790 [QNL42315.1]
CBM50+GHnc (1): H8787_09810 [QNL43271.1]
CBM68+CBM48+GH13 (1): H8787_09510 (PulA) [QNL42262.1]
CBM70+PL8 (1): H8787_02285 [QNL42711.1]